Lipid metabolism > glycerolipid biosynthesis > phosphatidylethanolamine > CDP-ethanolamine pathway
Zoysia japonica ssp. nagirizaki, MapMan bin assignment (PLAZA 5.0)

Identifier: 5.2.4.1
Parent bin: Lipid metabolism > glycerolipid biosynthesis > phosphatidylethanolamine
Child terms with annotated genes: Lipid metabolism > glycerolipid biosynthesis > phosphatidylethanolamine > CDP-ethanolamine pathway > serine decarboxylase (1); Lipid metabolism > glycerolipid biosynthesis > phosphatidylethanolamine > CDP-ethanolamine pathway > ethanolamine kinase (2); Lipid metabolism > glycerolipid biosynthesis > phosphatidylethanolamine > CDP-ethanolamine pathway > CTP:phosphorylethanolamine cytidylyltransferase (2); Lipid metabolism > glycerolipid biosynthesis > phosphatidylethanolamine > CDP-ethanolamine pathway > aminoalcohol phosphotransferase (2)

Lipid metabolism > glycerolipid biosynthesis > phosphatidylethanolamine > CDP-ethanolamine pathway > serine decarboxylase (1):
Zjn_sc00020.1.g01420.1.am.mkhc

Lipid metabolism > glycerolipid biosynthesis > phosphatidylethanolamine > CDP-ethanolamine pathway > ethanolamine kinase (2):
Zjn_sc00039.1.g02200.1.sm.mkhc, Zjn_sc00018.1.g04660.1.sm.mkhc

Lipid metabolism > glycerolipid biosynthesis > phosphatidylethanolamine > CDP-ethanolamine pathway > CTP:phosphorylethanolamine cytidylyltransferase (2):
Zjn_sc00183.1.g00160.1.sm.mkhc Zjn_sc00028.1.g03610.1.sm.mkhc

Lipid metabolism > glycerolipid biosynthesis > phosphatidylethanolamine > CDP-ethanolamine pathway > aminoalcohol phosphotransferase (2):
Zjn_sc00004.1.g00830.1.sm.mkhc, Zjn_sc00155.1.g00740.1.sm.mkhc
